Organism: Avicennia marina
Source: MapMan bin assignment (PLAZA 5.0)

Primary active (189):
MSTRG.23357, MSTRG.21364, MSTRG.18062, MSTRG.23712, MSTRG.22711, MSTRG.10412, MSTRG.26334, MSTRG.18358, MSTRG.14793, MSTRG.3204, MSTRG.3766, MSTRG.10627, MSTRG.27674, MSTRG.8234, MSTRG.21523, MSTRG.11156, MSTRG.12090, MSTRG.9444, MSTRG.526, MSTRG.9107, MSTRG.23947, MSTRG.12166, MSTRG.4749, MSTRG.27192, MSTRG.344,
MSTRG.16366, MSTRG.22325, MSTRG.23035, MSTRG.19716, MSTRG.25862, MSTRG.13393, MSTRG.8187, MSTRG.2276, MSTRG.24382, MSTRG.4524, MSTRG.25870, MSTRG.12825, MSTRG.3470, MSTRG.16855, MSTRG.27054, MSTRG.11107, MSTRG.22759, MSTRG.297, MSTRG.4073, MSTRG.19167, MSTRG.9558, MSTRG.1525, MSTRG.21727, MSTRG.7529, MSTRG.24261,
MSTRG.27526, MSTRG.1759, MSTRG.23961, MSTRG.11104, MSTRG.11993, MSTRG.10324, MSTRG.1177, MSTRG.5461, MSTRG.19269, MSTRG.11571, MSTRG.21272, MSTRG.21167, MSTRG.25596, MSTRG.23037, MSTRG.17857, MSTRG.6422, MSTRG.24022, MSTRG.27140, MSTRG.6874, MSTRG.7091, MSTRG.11184, MSTRG.27372, MSTRG.7605, MSTRG.309, MSTRG.16281,
MSTRG.23058, MSTRG.14372, MSTRG.16928, MSTRG.5087, MSTRG.21054, MSTRG.19843, MSTRG.21877, MSTRG.11102, MSTRG.11393, MSTRG.27478, MSTRG.5491, MSTRG.22716, MSTRG.386, MSTRG.21152, MSTRG.27682, MSTRG.27514, MSTRG.11678, MSTRG.16088, MSTRG.17602, MSTRG.25840, MSTRG.10875, MSTRG.10741, MSTRG.11813, MSTRG.20475, MSTRG.25597,
MSTRG.25929, MSTRG.1234, MSTRG.19059, MSTRG.14789, MSTRG.18937, MSTRG.18442, MSTRG.13491, MSTRG.13976, MSTRG.25836, MSTRG.22570, MSTRG.3782, MSTRG.12461, MSTRG.9419, MSTRG.21023, MSTRG.25742, MSTRG.4070, MSTRG.28126, MSTRG.16198, MSTRG.9117, MSTRG.18610, MSTRG.22709, MSTRG.10892, MSTRG.5765, MSTRG.9641, MSTRG.19556,
MSTRG.7101, MSTRG.26131, MSTRG.6236, MSTRG.805, MSTRG.25040, MSTRG.7972, MSTRG.10356, MSTRG.5933, MSTRG.3317, MSTRG.13574, MSTRG.1219, MSTRG.27072, MSTRG.3145, MSTRG.9412, MSTRG.25221, MSTRG.17365, MSTRG.23971, MSTRG.6412, MSTRG.18782, MSTRG.21455, MSTRG.310, MSTRG.21514, MSTRG.11256, MSTRG.23464, MSTRG.7698,
MSTRG.5425, MSTRG.21728, MSTRG.11864, MSTRG.6020, MSTRG.4072, MSTRG.15479, MSTRG.11105, MSTRG.12514, MSTRG.15485, MSTRG.4402, MSTRG.7927, MSTRG.15784, MSTRG.13004, MSTRG.19361, MSTRG.23220, MSTRG.11332, MSTRG.5164, MSTRG.4776, MSTRG.16280, MSTRG.21098, MSTRG.18420, MSTRG.6099, MSTRG.18163, MSTRG.12359, MSTRG.25989,
MSTRG.25463, MSTRG.22881, MSTRG.3232, MSTRG.8249, MSTRG.22460, MSTRG.26305, MSTRG.2368, MSTRG.9413, MSTRG.19976, MSTRG.10283, MSTRG.5704, MSTRG.27797, MSTRG.10450, MSTRG.16599

Carrier-mediated (786):
MSTRG.10038, MSTRG.10050, MSTRG.10086, MSTRG.10110, MSTRG.1013, MSTRG.10201, MSTRG.10220, MSTRG.10234, MSTRG.10245, MSTRG.10330, MSTRG.1046, MSTRG.10504, MSTRG.10719, MSTRG.10720, MSTRG.10761, MSTRG.10762, MSTRG.1084, MSTRG.10872, MSTRG.10889, MSTRG.10899, MSTRG.10941, MSTRG.11064, MSTRG.11069, MSTRG.11082, MSTRG.11106,
MSTRG.11204, MSTRG.1122, MSTRG.11250, MSTRG.11289, MSTRG.11297, MSTRG.11439, MSTRG.1144, MSTRG.11551, MSTRG.11602, MSTRG.11603, MSTRG.11612, MSTRG.11624, MSTRG.11625, MSTRG.11654, MSTRG.11658, MSTRG.11662, MSTRG.11704, MSTRG.11718, MSTRG.11761, MSTRG.11866, MSTRG.11896, MSTRG.11935, MSTRG.12040, MSTRG.12057, MSTRG.12079,
MSTRG.12146, MSTRG.12185, MSTRG.12195, MSTRG.12200, MSTRG.12222, MSTRG.12311, MSTRG.1238, MSTRG.12437, MSTRG.12469, MSTRG.12472, MSTRG.12534, MSTRG.12551, MSTRG.12611, MSTRG.12630, MSTRG.12644, MSTRG.12667, MSTRG.12668, MSTRG.12671, MSTRG.12691, MSTRG.12692, MSTRG.12698, MSTRG.12707, MSTRG.1272, MSTRG.12782, MSTRG.12793,
MSTRG.12817, MSTRG.12846, MSTRG.12961, MSTRG.12967, MSTRG.12969, MSTRG.13028, MSTRG.13037, MSTRG.13038, MSTRG.1308, MSTRG.13086, MSTRG.13090, MSTRG.131, MSTRG.13122, MSTRG.13173, MSTRG.13178, MSTRG.1320, MSTRG.13212, MSTRG.1324, MSTRG.13265, MSTRG.13287, MSTRG.13325, MSTRG.13353, MSTRG.13376, MSTRG.13400, MSTRG.13476,
MSTRG.13493, MSTRG.13509, MSTRG.13565, MSTRG.13591, MSTRG.1363, MSTRG.1364, MSTRG.13650, MSTRG.13655, MSTRG.13697, MSTRG.13733, MSTRG.13734, MSTRG.1378, MSTRG.1379, MSTRG.13797, MSTRG.13815, MSTRG.13867, MSTRG.13907, MSTRG.14064, MSTRG.14094, MSTRG.14134, MSTRG.1417, MSTRG.14214, MSTRG.1423, MSTRG.14271, MSTRG.14283,
MSTRG.14425, MSTRG.14426, MSTRG.1449, MSTRG.14514, MSTRG.14515, MSTRG.14530, MSTRG.1455, MSTRG.14670, MSTRG.14672, MSTRG.14673, MSTRG.14818, MSTRG.14875, MSTRG.14947, MSTRG.14948, MSTRG.1497, MSTRG.1498, MSTRG.14988, MSTRG.15015, MSTRG.15026, MSTRG.1503, MSTRG.15108, MSTRG.15155, MSTRG.15221, MSTRG.15248, MSTRG.15440,
MSTRG.15507, MSTRG.15521, MSTRG.15554, MSTRG.15555, MSTRG.15601, MSTRG.15614, MSTRG.15618, MSTRG.1562, MSTRG.1563, MSTRG.15674, MSTRG.15684, MSTRG.15697, MSTRG.15705, MSTRG.15711, MSTRG.15788, MSTRG.15822, MSTRG.15832, MSTRG.15850, MSTRG.15869, MSTRG.1593, MSTRG.15983, MSTRG.16017, MSTRG.16078, MSTRG.16084, MSTRG.16095,
MSTRG.16159, MSTRG.1617, MSTRG.16193, MSTRG.16211, MSTRG.16284, MSTRG.16360, MSTRG.1641, MSTRG.16467, MSTRG.16473, MSTRG.16498, MSTRG.16552, MSTRG.16556, MSTRG.1657, MSTRG.16583, MSTRG.16601, MSTRG.16631, MSTRG.16648, MSTRG.16716, MSTRG.16841, MSTRG.1686, MSTRG.16893, MSTRG.1690, MSTRG.16935, MSTRG.16941, MSTRG.16942,
MSTRG.16957, MSTRG.16966, MSTRG.16986, MSTRG.16995, MSTRG.17024, MSTRG.1705, MSTRG.17095, MSTRG.17136, MSTRG.1718, MSTRG.17230, MSTRG.17231, MSTRG.1727, MSTRG.1729, MSTRG.17320, MSTRG.17323, MSTRG.17423, MSTRG.17460, MSTRG.17487, MSTRG.1749, MSTRG.17508, MSTRG.17509, MSTRG.17562, MSTRG.17592, MSTRG.176, MSTRG.1760,
MSTRG.17639, MSTRG.177, MSTRG.17738, MSTRG.17764, MSTRG.17788, MSTRG.179, MSTRG.17915, MSTRG.17970, MSTRG.18010, MSTRG.18012, MSTRG.18019, MSTRG.18047, MSTRG.18075, MSTRG.18178, MSTRG.18187, MSTRG.18196, MSTRG.18207, MSTRG.18257, MSTRG.1832, MSTRG.18344, MSTRG.18386, MSTRG.18417, MSTRG.18421, MSTRG.18425, MSTRG.18465,
MSTRG.18471, MSTRG.18545, MSTRG.18548, MSTRG.1868, MSTRG.1869, MSTRG.1870, MSTRG.18880, MSTRG.18966, MSTRG.18968, MSTRG.1898, MSTRG.18982, MSTRG.18994, MSTRG.19011, MSTRG.19012, MSTRG.19020, MSTRG.19030, MSTRG.19054, MSTRG.19057, MSTRG.19107, MSTRG.19206, MSTRG.19214, MSTRG.19251, MSTRG.19413, MSTRG.1942, MSTRG.19549,
MSTRG.19599, MSTRG.19602, MSTRG.19623, MSTRG.19629, MSTRG.1972, MSTRG.19729, MSTRG.19736, MSTRG.19752, MSTRG.19753, MSTRG.19755, MSTRG.19781, MSTRG.19790, MSTRG.19809, MSTRG.19842, MSTRG.19949, MSTRG.19970, MSTRG.19971, MSTRG.19974, MSTRG.20016, MSTRG.20053, MSTRG.20181, MSTRG.20184, MSTRG.20210, MSTRG.20223, MSTRG.20246,
MSTRG.20333, MSTRG.20335, MSTRG.2035, MSTRG.2042, MSTRG.20495, MSTRG.20516, MSTRG.20540, MSTRG.20583, MSTRG.20647, MSTRG.20737, MSTRG.20786, MSTRG.20787, MSTRG.20812, MSTRG.20845, MSTRG.20886, MSTRG.20972, MSTRG.2101, MSTRG.2102, MSTRG.21059, MSTRG.21115, MSTRG.2118, MSTRG.21201, MSTRG.21223, MSTRG.21230, MSTRG.21324,
MSTRG.21344, MSTRG.21354, MSTRG.21387, MSTRG.21390, MSTRG.21391, MSTRG.21423, MSTRG.21533, MSTRG.21534, MSTRG.21539, MSTRG.2165, MSTRG.21659, MSTRG.2168, MSTRG.21815, MSTRG.21838, MSTRG.21845, MSTRG.21862, MSTRG.21913, MSTRG.21914, MSTRG.21995, MSTRG.22014, MSTRG.22015, MSTRG.22039, MSTRG.22064, MSTRG.22086, MSTRG.22107,
MSTRG.2211, MSTRG.22129, MSTRG.22180, MSTRG.22183, MSTRG.22190, MSTRG.22196, MSTRG.22320, MSTRG.22381, MSTRG.22401, MSTRG.22414, MSTRG.22438, MSTRG.2247, MSTRG.22481, MSTRG.22496, MSTRG.2253, MSTRG.2254, MSTRG.22557, MSTRG.22660, MSTRG.22670, MSTRG.22679, MSTRG.22680, MSTRG.22684, MSTRG.22694, MSTRG.227, MSTRG.22715,
MSTRG.22817, MSTRG.22867, MSTRG.22874, MSTRG.22878, MSTRG.22905, MSTRG.22909, MSTRG.22914, MSTRG.22931, MSTRG.22967, MSTRG.23, MSTRG.23052, MSTRG.23055, MSTRG.23057, MSTRG.2306, MSTRG.23063, MSTRG.2309, MSTRG.2310, MSTRG.23102, MSTRG.2311, MSTRG.23121, MSTRG.23135, MSTRG.23136, MSTRG.23223, MSTRG.233, MSTRG.23303,
MSTRG.23306, MSTRG.23366, MSTRG.23494, MSTRG.235, MSTRG.23521, MSTRG.23538, MSTRG.23554, MSTRG.23580, MSTRG.23599, MSTRG.2360, MSTRG.23607, MSTRG.23695, MSTRG.23700, MSTRG.23918, MSTRG.23933, MSTRG.23934, MSTRG.23959, MSTRG.23978, MSTRG.23994, MSTRG.23995, MSTRG.24002, MSTRG.24010, MSTRG.24074, MSTRG.24099, MSTRG.2410,
MSTRG.24162, MSTRG.24163, MSTRG.24165, MSTRG.24190, MSTRG.24193, MSTRG.24194, MSTRG.24204, MSTRG.24286, MSTRG.24360, MSTRG.24404, MSTRG.24414, MSTRG.24423, MSTRG.24459, MSTRG.24510, MSTRG.24535, MSTRG.24584, MSTRG.24595, MSTRG.2465, MSTRG.24668, MSTRG.24682, MSTRG.24683, MSTRG.24719, MSTRG.24752, MSTRG.24776, MSTRG.24835,
MSTRG.24836, MSTRG.24878, MSTRG.24884, MSTRG.24903, MSTRG.24911, MSTRG.2494, MSTRG.24945, MSTRG.25004, MSTRG.25017, MSTRG.25118, MSTRG.25119, MSTRG.2513, MSTRG.25206, MSTRG.2521, MSTRG.2531, MSTRG.25319, MSTRG.25322, MSTRG.25323, MSTRG.25365, MSTRG.25386, MSTRG.25398, MSTRG.25468, MSTRG.25470, MSTRG.25471, MSTRG.25533,
MSTRG.25550, MSTRG.25570, MSTRG.25575, MSTRG.25604, MSTRG.25608, MSTRG.25648, MSTRG.25732, MSTRG.25733, MSTRG.25735, MSTRG.25824, MSTRG.25826, MSTRG.2586, MSTRG.25881, MSTRG.25892, MSTRG.25918, MSTRG.25946, MSTRG.25947, MSTRG.25961, MSTRG.25979, MSTRG.26000, MSTRG.26001, MSTRG.26114, MSTRG.26132, MSTRG.26157, MSTRG.26175,
MSTRG.26197, MSTRG.26330, MSTRG.26361, MSTRG.26372, MSTRG.26416, MSTRG.26422, MSTRG.26526, MSTRG.26527, MSTRG.26529, MSTRG.26589, MSTRG.26784, MSTRG.26785, MSTRG.26803, MSTRG.26809, MSTRG.26932, MSTRG.26947, MSTRG.27004, MSTRG.27045, MSTRG.27094, MSTRG.27095, MSTRG.27100, MSTRG.27138, MSTRG.27163, MSTRG.27196, MSTRG.27213,
MSTRG.27275, MSTRG.27285, MSTRG.27289, MSTRG.27353, MSTRG.27360, MSTRG.27387, MSTRG.2744, MSTRG.27532, MSTRG.27560, MSTRG.27600, MSTRG.27613, MSTRG.27616, MSTRG.27635, MSTRG.27652, MSTRG.27655, MSTRG.27660, MSTRG.27706, MSTRG.2771, MSTRG.27788, MSTRG.27796, MSTRG.27808, MSTRG.27825, MSTRG.27832, MSTRG.27853, MSTRG.27858,
MSTRG.27879, MSTRG.27906, MSTRG.27935, MSTRG.27956, MSTRG.27974, MSTRG.28038, MSTRG.28075, MSTRG.28114, MSTRG.28115, MSTRG.28132, MSTRG.28226, MSTRG.28245, MSTRG.2834, MSTRG.2842, MSTRG.2966, MSTRG.2983, MSTRG.3035, MSTRG.3046, MSTRG.3065, MSTRG.307, MSTRG.3081, MSTRG.3103, MSTRG.3178, MSTRG.3183, MSTRG.3186,
MSTRG.3197, MSTRG.327, MSTRG.3535, MSTRG.3609, MSTRG.3618, MSTRG.3633, MSTRG.3644, MSTRG.3645, MSTRG.3715, MSTRG.3742, MSTRG.3750, MSTRG.3777, MSTRG.3788, MSTRG.3811, MSTRG.3824, MSTRG.384, MSTRG.3897, MSTRG.3956, MSTRG.3963, MSTRG.4008, MSTRG.4017, MSTRG.4038, MSTRG.4133, MSTRG.4134, MSTRG.4150,
MSTRG.42, MSTRG.4238, MSTRG.4379, MSTRG.4400, MSTRG.4403, MSTRG.4404, MSTRG.4406, MSTRG.4407, MSTRG.447, MSTRG.4533, MSTRG.4578, MSTRG.4615, MSTRG.4647, MSTRG.4682, MSTRG.4696, MSTRG.4697, MSTRG.4723, MSTRG.4724, MSTRG.4819, MSTRG.4821, MSTRG.4866, MSTRG.4924, MSTRG.4964, MSTRG.4987, MSTRG.5018,
MSTRG.5032, MSTRG.5109, MSTRG.5136, MSTRG.5215, MSTRG.5250, MSTRG.5267, MSTRG.5346, MSTRG.5453, MSTRG.5478, MSTRG.5545, MSTRG.5564, MSTRG.5577, MSTRG.5585, MSTRG.5587, MSTRG.5589, MSTRG.5630, MSTRG.5647, MSTRG.566, MSTRG.5690, MSTRG.5771, MSTRG.579, MSTRG.5794, MSTRG.5829, MSTRG.5972, MSTRG.5973,
MSTRG.598, MSTRG.599, MSTRG.6043, MSTRG.6046, MSTRG.608, MSTRG.6085, MSTRG.609, MSTRG.61, MSTRG.610, MSTRG.6105, MSTRG.6107, MSTRG.6135, MSTRG.615, MSTRG.6197, MSTRG.6228, MSTRG.6250, MSTRG.6266, MSTRG.6267, MSTRG.6268, MSTRG.6307, MSTRG.6348, MSTRG.6411, MSTRG.6485, MSTRG.6499, MSTRG.6555,
MSTRG.6582, MSTRG.6596, MSTRG.6704, MSTRG.6730, MSTRG.6809, MSTRG.682, MSTRG.6829, MSTRG.6840, MSTRG.686, MSTRG.6903, MSTRG.6911, MSTRG.6971, MSTRG.7033, MSTRG.7082, MSTRG.7102, MSTRG.7120, MSTRG.7121, MSTRG.7134, MSTRG.7155, MSTRG.7160, MSTRG.7173, MSTRG.721, MSTRG.7219, MSTRG.722, MSTRG.7220,
MSTRG.7248, MSTRG.7283, MSTRG.7360, MSTRG.7384, MSTRG.7385, MSTRG.7452, MSTRG.751, MSTRG.7533, MSTRG.7599, MSTRG.7623, MSTRG.7674, MSTRG.7699, MSTRG.7785, MSTRG.7829, MSTRG.7833, MSTRG.7885, MSTRG.7886, MSTRG.7891, MSTRG.7923, MSTRG.7924, MSTRG.7925, MSTRG.7932, MSTRG.7995, MSTRG.8110, MSTRG.8154,
MSTRG.8155, MSTRG.8167, MSTRG.8214, MSTRG.8303, MSTRG.8306, MSTRG.8368, MSTRG.8369, MSTRG.8373, MSTRG.8409, MSTRG.8500, MSTRG.8532, MSTRG.8535, MSTRG.859, MSTRG.8625, MSTRG.8631, MSTRG.8720, MSTRG.8721, MSTRG.8724, MSTRG.8725, MSTRG.8766, MSTRG.8793, MSTRG.8825, MSTRG.8836, MSTRG.8837, MSTRG.8904,
MSTRG.8908, MSTRG.8915, MSTRG.8977, MSTRG.8978, MSTRG.903, MSTRG.9040, MSTRG.9091, MSTRG.9110, MSTRG.917, MSTRG.9210, MSTRG.926, MSTRG.9263, MSTRG.9301, MSTRG.9340, MSTRG.9349, MSTRG.935, MSTRG.9393, MSTRG.9402, MSTRG.9441, MSTRG.9458, MSTRG.958, MSTRG.9585, MSTRG.959, MSTRG.9640, MSTRG.9670,
MSTRG.9728, MSTRG.976, MSTRG.9775, MSTRG.9845, MSTRG.9873, MSTRG.9881, MSTRG.9904, MSTRG.9957, MSTRG.9975, MSTRG.9996, MSTRG.9998

Channels (177):
MSTRG.11976, MSTRG.15653, MSTRG.994, MSTRG.11703, MSTRG.20626, MSTRG.12723, MSTRG.14150, MSTRG.25886, MSTRG.9353, MSTRG.12342, MSTRG.6185, MSTRG.22802, MSTRG.27042, MSTRG.21088, MSTRG.11895, MSTRG.26604, MSTRG.14332, MSTRG.27203, MSTRG.25396, MSTRG.12570, MSTRG.8173, MSTRG.14151, MSTRG.2732, MSTRG.10696, MSTRG.22655,
MSTRG.17823, MSTRG.21298, MSTRG.25994, MSTRG.10567, MSTRG.6854, MSTRG.13844, MSTRG.17467, MSTRG.14761, MSTRG.25280, MSTRG.16179, MSTRG.20854, MSTRG.16240, MSTRG.16917, MSTRG.25145, MSTRG.20305, MSTRG.12658, MSTRG.1860, MSTRG.26943, MSTRG.6182, MSTRG.8316, MSTRG.223, MSTRG.17743, MSTRG.7176, MSTRG.27667, MSTRG.14089,
MSTRG.17274, MSTRG.8585, MSTRG.1169, MSTRG.27851, MSTRG.18596, MSTRG.9613, MSTRG.18216, MSTRG.3874, MSTRG.12110, MSTRG.15414, MSTRG.17802, MSTRG.19454, MSTRG.17475, MSTRG.11002, MSTRG.4334, MSTRG.26827, MSTRG.14632, MSTRG.21887, MSTRG.7463, MSTRG.6083, MSTRG.2468, MSTRG.8691, MSTRG.6189, MSTRG.22789, MSTRG.27852,
MSTRG.19307, MSTRG.26616, MSTRG.4190, MSTRG.21112, MSTRG.17937, MSTRG.1470, MSTRG.13130, MSTRG.26789, MSTRG.7519, MSTRG.3698, MSTRG.14342, MSTRG.10770, MSTRG.19156, MSTRG.10204, MSTRG.11539, MSTRG.9707, MSTRG.26023, MSTRG.16493, MSTRG.3393, MSTRG.6810, MSTRG.5740, MSTRG.3733, MSTRG.18671, MSTRG.5457, MSTRG.27634,
MSTRG.26707, MSTRG.1469, MSTRG.13900, MSTRG.27671, MSTRG.5618, MSTRG.68, MSTRG.21890, MSTRG.11885, MSTRG.24003, MSTRG.18658, MSTRG.8968, MSTRG.10524, MSTRG.23201, MSTRG.24703, MSTRG.19175, MSTRG.16209, MSTRG.11187, MSTRG.12659, MSTRG.25215, MSTRG.6558, MSTRG.20900, MSTRG.21113, MSTRG.20798, MSTRG.11639, MSTRG.27065,
MSTRG.3028, MSTRG.14334, MSTRG.922, MSTRG.22041, MSTRG.9471, MSTRG.13017, MSTRG.16272, MSTRG.23935, MSTRG.56, MSTRG.3023, MSTRG.4089, MSTRG.19519, MSTRG.7744, MSTRG.7440, MSTRG.24918, MSTRG.5619, MSTRG.2596, MSTRG.25619, MSTRG.15201, MSTRG.26603, MSTRG.9188, MSTRG.19475, MSTRG.23914, MSTRG.28256, MSTRG.14339,
MSTRG.23229, MSTRG.2934, MSTRG.23378, MSTRG.14062, MSTRG.9258, MSTRG.7466, MSTRG.1231, MSTRG.23114, MSTRG.27453, MSTRG.21326, MSTRG.5219, MSTRG.16463, MSTRG.14290, MSTRG.21930, MSTRG.902, MSTRG.1711, MSTRG.27883, MSTRG.4859, MSTRG.16011, MSTRG.13796, MSTRG.19985, MSTRG.26271, MSTRG.16, MSTRG.17432, MSTRG.1466,
MSTRG.27668, MSTRG.18702

Porins (14):
MSTRG.10840, MSTRG.4551, MSTRG.23675, MSTRG.24916, MSTRG.7823, MSTRG.26225, MSTRG.673, MSTRG.10734, MSTRG.26086, MSTRG.15590, MSTRG.3215, MSTRG.25160, MSTRG.3315, MSTRG.1975

MapMan bin: Solute transport
Identifier: 24
Child terms with annotated genes: Solute transport > primary active transport (189); Solute transport > carrier-mediated transport (786); Solute transport > channels (177); Solute transport > porins (14)
